Pathway: Signaling pathways regulating pluripotency of stem cells - Alexandromys fortis (reed vole)
KEGG pathway mfot04550
Organism: Alexandromys fortis (reed vole) (Eukaryotes > Animals > Mammals > Rodents)
The steps and any description are KEGG's general ones. This genome's genes are matched to them by orthology.
Class: Cellular Processes > Cellular community - eukaryotes

Interactions and regulation (reference wiring, genes placed by orthology):
  Lif activates Lifr/Il6st.
  Lifr/Il6st activates Jak1/Jak2/Jak3, Grb2 and Pik3ca group (Pik3ca, Pik3cb, Pik3cd, Pik3r2, Pik3r3, Pik3r1).
  Pik3ca group indirectly activates Akt2/Akt3/Akt1.
  Grb2 indirectly activates Map2k1/Map2k2.
  Map2k1/Map2k2 activates Mapk1/Mapk3 by phosphorylation.
  Mapk1/Mapk3 inhibits Tbx3.
  Tbx3 induces expression of Nanog.
  Nanog induces expression of Pou5f1/126502923 [POU5F].
  Pou5f1/126502923 [POU5F] induces expression of Sox2.
  Sox2 induces expression of Nanog.
  Jak1/Jak2/Jak3 activates Stat3.
  Stat3 induces expression of Klf4 and Myc.
  Klf4 induces expression of Sox2.
  Inhba group (Inhba, Inhbb, Inhbc, Inhbe) activates Acvr1b group (Acvr1b, Acvr1c, Acvr2a, Acvr2b).
  Acvr1b group activates Smad2/Smad3.
  Nodal activates Acvr1b group.
  Bmp4 activates Bmpr1a group (Bmpr1a, Bmpr1b, Acvr1, Bmpr2).
  Bmpr1a group activates Smad1/Smad5/Smad9.
  Bmpr1a group indirectly inhibits Mapk1/Mapk3 and Mapk12 group (Mapk12, Mapk11, Mapk13, Mapk14).
  Smad1/Smad5/Smad9 induces expression of Dusp9 and Id1 group (Id1, Id2, Id3, Id4).
  Smad1/Smad5/Smad9 binds Smad4.
  Dusp9 inhibits Mapk1/Mapk3.
  Wnt1 group (Wnt1, Wnt2, Wnt2b, Wnt3, Wnt3a, Wnt4, Wnt5b, Wnt5a, Wnt6, Wnt7b, Wnt7a, Wnt8a, Wnt8b, Wnt9b, Wnt9a, Wnt10a, Wnt10b, Wnt11, Wnt16) activates Fzd2 group (Fzd2, Fzd3, Fzd4, Fzd8, Fzd5, Fzd6, Fzd1, Fzd7, Fzd9, Fzd10).
  Fzd2 group activates Dvl1/Dvl3/Dvl2.
  Dvl1/Dvl3/Dvl2 inhibits Gsk3b.
  Gsk3b inhibits Ctnnb1 by phosphorylation.
  Ctnnb1 inhibits Tcf3.
  Tcf3 represses expression of Esrrb.
  The complex of Apc2/Apc + Axin1/Axin2 + Ctnnb1 activates Tcf7.
  Smad2/Smad3 binds Smad4.
  Fgf2 activates Fgfr1 group (Fgfr1, Fgfr2, Fgfr3, Fgfr4).
  Fgfr1 group activates Hras/Kras/Nras and Pik3ca group.
  Hras/Kras/Nras activates Raf1.
  Raf1 activates Map2k1/Map2k2 by phosphorylation.
  Igf1 activates Igf1r.
  Igf1r activates Pik3ca group.
  Wnt1 group activates Fzd2 group.
  Gsk3b inhibits Myc by phosphorylation.

Genes:
  Wnt2 (126503982): protein Wnt-2 [K00182]
  Wnt2b (126510816): protein Wnt-2b [K00182]
  Wnt3 (126487538): proto-oncogene Wnt-3 [K00312]
  Wnt3a (126514700): protein Wnt-3a [K00312]
  Wnt4 (126509605): protein Wnt-4 [K00408]
  Wnt5b (126505539): protein Wnt-5b [K00444]
  Wnt5a (126511209): protein Wnt-5a isoform X1 [K00444]
  Wnt6 (126492951): protein Wnt-6 isoform X1 [K00445]
  Wnt7b (126493858): protein Wnt-7b [K00572]
  Wnt7a (126512517): protein Wnt-7a isoform X1 [K00572]
  Wnt8a (126497048): protein Wnt-8a [K00714]
  Wnt8b (126503820): protein Wnt-8b isoform X1 [K00714]
  Pik3ca (126499173): phosphatidylinositol 4,5-bisphosphate 3-kinase catalytic subunit alpha isoform [K00922; EC 2.7.1.153]
  Pik3cb (126499912): phosphatidylinositol 4,5-bisphosphate 3-kinase catalytic subunit beta isoform isoform X1 [K00922; EC 2.7.1.153]
  Pik3cd (126508229): phosphatidylinositol 4,5-bisphosphate 3-kinase catalytic subunit delta isoform isoform X1 [K00922; EC 2.7.1.153]
  Wnt9b (126487563): protein Wnt-9b [K01064]
  Wnt9a (126514702): protein Wnt-9a isoform X1 [K01064]
  Wnt10a (126492946): protein Wnt-10a [K01357]
  Wnt10b (126493760): protein Wnt-10b [K01357]
  Wnt11 (126508999): protein Wnt-11 isoform X1 [K01384]
  Wnt16 (126503971): protein Wnt-16 [K01558]
  Apc2 (126489265): adenomatous polyposis coli protein 2 [K02085]
  Apc (126497105): adenomatous polyposis coli protein isoform X1 [K02085]
  Ctnnb1 (126501053): catenin beta-1 [K02105]
  Axin1 (126496629): axin-1 isoform X1 [K02157]
  Fzd2 (126510159): frizzled-2 [K02235]
  Fzd3 (126507672): frizzled-3 isoform X1 [K02329]
  Dvl1 (126493180): segment polarity protein dishevelled homolog DVL-1 isoform X1 [K02353]
  Dvl3 (126504214): segment polarity protein dishevelled homolog DVL-3 isoform X1 [K02353]
  Dvl2 (126513896): segment polarity protein dishevelled homolog DVL-2 isoform X1 [K02353]
  Fzd4 (126491515): frizzled-4 [K02354]
  Fzd8 (126488535): frizzled-8 [K02375]
  Fzd5 (126508774): frizzled-5 [K02375]
  Fzd6 (126514250): frizzled-6 [K02376]
  Fzd1 (126500079): frizzled-1 [K02432]
  Fzd7 (126511831): frizzled-7 [K02432]
  Tcf7 (126510979): transcription factor 7 isoform X1 [K02620]
  Pik3r2 (126491758): phosphatidylinositol 3-kinase regulatory subunit beta [K02649]
  Pik3r3 (126494148): phosphatidylinositol 3-kinase regulatory subunit gamma [K02649]
  Pik3r1 (126512534): phosphatidylinositol 3-kinase regulatory subunit alpha isoform X1 [K02649]
  Hras (126498807): GTPase HRas [K02833]
  Fzd9 (126492722): frizzled-9 [K02842]
  Fzd10 (126504353): frizzled-10 [K02842]
  Gsk3b (126505874): glycogen synthase kinase-3 beta [K03083; EC 2.7.11.26]
  Wnt1 (126493761): proto-oncogene Wnt-1 [K03209]
  Fgfr1 (126504434): LOW QUALITY PROTEIN: fibroblast growth factor receptor 1 [K04362; EC 2.7.10.1]
  Grb2 (126500407): growth factor receptor-bound protein 2 [K04364]
  Raf1 (126505550): RAF proto-oncogene serine/threonine-protein kinase isoform X1 [K04366; EC 2.7.11.1]
  Map2k1 (126507499): dual specificity mitogen-activated protein kinase kinase 1 isoform X1 [K04368; EC 2.7.12.2]
  Map2k2 (126489299): dual specificity mitogen-activated protein kinase kinase 2 isoform X1 [K04369; EC 2.7.12.2]
  Mapk1 (126489023): mitogen-activated protein kinase 1 [K04371; EC 2.7.11.24]
  Mapk3 (126515955): mitogen-activated protein kinase 3 [K04371; EC 2.7.11.24]
  Myc (126503554): myc proto-oncogene protein [K04377]
  Axin2 (126514995): axin-2 [K04385]
  Mapk12 (126492719): mitogen-activated protein kinase 12 isoform X1 [K04441; EC 2.7.11.24]
  Mapk11 (126492755): mitogen-activated protein kinase 11 isoform X1 [K04441; EC 2.7.11.24]
  Mapk13 (126501977): mitogen-activated protein kinase 13 isoform X1 [K04441; EC 2.7.11.24]
  Mapk14 (126502008): mitogen-activated protein kinase 14 isoform X1 [K04441; EC 2.7.11.24]
  Jak2 (126511730): tyrosine-protein kinase JAK2 [K04447; EC 2.7.10.2]
  Akt2 (126492538): RAC-beta serine/threonine-protein kinase [K04456; EC 2.7.11.1]
  Akt3 (126502126): RAC-gamma serine/threonine-protein kinase isoform X1 [K04456; EC 2.7.11.1]
  Akt1 (126509082): RAC-alpha serine/threonine-protein kinase [K04456; EC 2.7.11.1]
  Smad2 (126507311): mothers against decapentaplegic homolog 2 [K04500]
  Smad4 (126507371): mothers against decapentaplegic homolog 4 isoform X1 [K04501]
  Bmp4 (126513813): bone morphogenetic protein 4 isoform X1 [K04662]
  Nodal (126500697): nodal homolog [K04666]
  Inhba (126501554): inhibin beta A chain [K04667]
  126502149: left-right determination factor 1 isoform X1 [K04668]
  126502151: left-right determination factor 2 [K04668]
  Acvr2a (126500227): activin receptor type-2A [K04670; EC 2.7.11.30]
  Bmpr2 (126511851): bone morphogenetic protein receptor type-2 isoform X1 [K04671; EC 2.7.11.30]
  Bmpr1a (126500597): bone morphogenetic protein receptor type-1A [K04673; EC 2.7.11.30]
  Acvr1 (126488629): activin receptor type-1 [K04675; EC 2.7.11.30]
  Smad1 (126513249): mothers against decapentaplegic homolog 1 [K04676]
  Id1 (126507004): DNA-binding protein inhibitor ID-1 [K04680]
  Stat3 (126510305): signal transducer and activator of transcription 3 isoform X1 [K04692]
  Lifr (126499658): leukemia inhibitory factor receptor isoform X1 [K05058]
  Il6st (126507925): interleukin-6 receptor subunit beta isoform X1 [K05060]
  Igf1r (126505922): insulin-like growth factor 1 receptor [K05087; EC 2.7.10.1]
  Fgfr2 (126515859): fibroblast growth factor receptor 2 isoform X1 [K05093; EC 2.7.10.1]
  Fgfr3 (126500888): fibroblast growth factor receptor 3 isoform X1 [K05094; EC 2.7.10.1]
  Fgfr4 (126502783): fibroblast growth factor receptor 4 isoform X1 [K05095; EC 2.7.10.1]
  Lif (126500979): leukemia inhibitory factor isoform X1 [K05419]
  Igf1 (126503857): insulin-like growth factor I isoform X1 [K05459]
  Kras (126515221): GTPase KRas isoform X1 [K07827]
  Nras (126510868): GTPase NRas [K07828]
  Onecut1 (126490287): hepatocyte nuclear factor 6 isoform X1 [K08026]
  Pax6 (126504691): paired box protein Pax-6 isoform X1 [K08031]
  Esrrb (126507760): steroid hormone receptor ERR2 isoform X1 [K08553]
  Tcf3 (126489250): transcription factor E2-alpha isoform X1 [K09063]
  Hand1 (126510911): heart- and neural crest derivatives-expressed protein 1 [K09071]
  Neurog1 (126502523): neurogenin-1 [K09081]
  Rest (126506422): RE1-silencing transcription factor [K09222]
  Hoxd1 (126487569): homeobox protein Hox-D1 [K09301]
  Hoxa1 (126509510): homeobox protein Hox-A1 isoform X1 [K09301]
  Hoxb1 (126510437): homeobox protein Hox-B1 [K09301]
  Otx1 (126500772): homeobox protein OTX1 isoform X1 [K09326]
  Hesx1 (126511202): homeobox expressed in ES cells 1 [K09354]
  Pou5f1 (126495510): POU domain, class 5, transcription factor 1 isoform X1 [K09367]
  126502923: LOW QUALITY PROTEIN: POU domain, class 5, transcription factor 1-like [K09367]
  Isl1 (126507951): insulin gene enhancer protein ISL-1 [K09370]
  Zfhx3 (126502601): zinc finger homeobox protein 3 isoform X1 [K09378]
  Nanog (126514911): homeobox protein NANOG [K10164]
  Tbx3 (126511652): T-box transcription factor TBX3 isoform X1 [K10177]
  Rif1 (126500221): telomere-associated protein RIF1 [K11138]
  Jak1 (126497894): tyrosine-protein kinase JAK1 [K11217; EC 2.7.10.2]
  Jak3 (126491823): tyrosine-protein kinase JAK3 isoform X1 [K11218; EC 2.7.10.2]
  Kat6a (126504389): histone acetyltransferase KAT6A isoform X1 [K11305; EC 2.3.1.48]
  Setdb1 (126489995): histone-lysine N-methyltransferase SETDB1 isoform X1 [K11421; EC 2.1.1.366]
  Bmi1 (126507873): polycomb group RING finger protein 4 [K11459]
  Pcgf2 (126510196): polycomb group RING finger protein 2 [K11460]
  Pcgf6 (126505137): polycomb group RING finger protein 6 isoform X1 [K11470]
  Jarid2 (126502711): protein Jumonji [K11478]
  Pcgf3 (126509676): polycomb group RING finger protein 3 [K11488]
  Pcgf5 (126510954): polycomb group RING finger protein 5 [K11489]
  Acvr1b (126488781): activin receptor type-1B isoform X1 [K13567; EC 2.7.11.30]
  Acvr1c (126489422): activin receptor type-1C isoform X1 [K13568; EC 2.7.11.30]
  Bmpr1b (126488355): bone morphogenetic protein receptor type-1B isoform X1 [K13578; EC 2.7.11.30]
  Acvr2b (126501184): activin receptor type-2B isoform X1 [K13596; EC 2.7.11.30]
  Smarcad1 (126513787): SWI/SNF-related matrix-associated actin-dependent regulator of chromatin subfamily A containing DEAD/H box 1 [K14439; EC 5.6.2.-]
  Meis1 (126500803): homeobox protein Meis1 isoform X1 [K15613]
  Smad5 (126502648): mothers against decapentaplegic homolog 5 [K16790]
  Smad9 (126487469): mothers against decapentaplegic homolog 9 [K16791]
  Sox2 (126499319): transcription factor SOX-2 [K16796]
  Id2 (126501354): DNA-binding protein inhibitor ID-2 isoform X1 [K17693]
  Id3 (126509549): DNA-binding protein inhibitor ID-3 [K17694]
  Id4 (126502990): DNA-binding protein inhibitor ID-4 [K17695]
  Klf4 (126486615): Krueppel-like factor 4 [K17846]
  Myf5 (126497542): myogenic factor 5 [K18484]
  Zic3 (126512120): zinc finger protein ZIC 3 [K18487]
  Dlx5 (126513723): homeobox protein DLX-5 isoform X1 [K18489]
  Esx1 (126489734): homeobox protein ESX1 [K18491]
  Lhx5 (126511712): LIM/homeobox protein Lhx5 [K18493]
  Fgf2 (126499184): fibroblast growth factor 2 [K18497]
  Dusp9 (126490273): dual specificity protein phosphatase 9 [K18498; EC 3.1.3.16, 3.1.3.48]
  Skil (126492695): Ski-like protein [K18499]
  Inhbb (126489897): inhibin beta B chain [K22687]
  Inhbc (126514778): inhibin beta C chain [K22688]
  Inhbe (126514787): inhibin beta E chain [K22689]
  Smad3 (126507403): mothers against decapentaplegic homolog 3 isoform X1 [K23605]
